# Pentose phosphate pathway - Streptococcus thermophilus MN-ZLW-002
KEGG pathway stw00030
Organism: Streptococcus thermophilus MN-ZLW-002 (Prokaryotes > Bacteria > Bacilli > Streptococcus)
The steps and any description are KEGG's general ones. This genome's genes are matched to them by orthology.
Class: Metabolism > Carbohydrate metabolism

## Pentose phosphate pathway (Pentose phosphate cycle) (module M00004, partly present)
Step 1: beta-D-Glucose 6-phosphate => D-Glucono-1,5-lactone 6-phosphate. Reaction R02736 or R10907. No gene is listed for this step.
Step 2: D-Glucono-1,5-lactone 6-phosphate => 6-Phospho-D-gluconate. Reaction R02035. No gene is listed for this step.
Step 3: 6-Phospho-D-gluconate => D-Ribulose 5-phosphate. Reaction R01528 or R10221. No gene is listed for this step.
Step 4: D-Ribulose 5-phosphate <=> D-Xylulose 5-phosphate (R01529, EC 5.1.3.1). Catalysed by ribulose-phosphate 3-epimerase: Y1U_C1685.
Step 5: From the product of step 3: D-Ribulose 5-phosphate <=> D-Ribose 5-phosphate. D-Ribose 5-phosphate <=> D-Ribulose 5-phosphate (R01056, EC 5.3.1.6). Catalysed by ribose 5-phosphate isomerase A: Y1U_C0806.
Step 6: D-Ribose 5-phosphate + D-Xylulose 5-phosphate <=> Sedoheptulose 7-phosphate + D-Glyceraldehyde 3-phosphate. Sedoheptulose 7-phosphate + D-Glyceraldehyde 3-phosphate <=> D-Ribose 5-phosphate + D-Xylulose 5-phosphate (R01641, EC 2.2.1.1). Catalysed by transketolase: Y1U_C0294.
Step 7: Sedoheptulose 7-phosphate + D-Glyceraldehyde 3-phosphate <=> D-Erythrose 4-phosphate + D-Fructose 6-phosphate. Reaction R08575. No gene is listed for this step.
Step 8: D-Erythrose 4-phosphate + D-Xylulose 5-phosphate <=> D-Fructose 6-phosphate + D-Glyceraldehyde 3-phosphate. D-Fructose 6-phosphate + D-Glyceraldehyde 3-phosphate <=> D-Erythrose 4-phosphate + D-Xylulose 5-phosphate (R01067, EC 2.2.1.1). Catalysed by transketolase: Y1U_C0294.
Step 9: D-Fructose 6-phosphate <=> alpha-D-Glucose 6-phosphate. alpha-D-Glucose 6-phosphate <=> D-Fructose 6-phosphate (R13199, EC 5.3.1.9). Catalysed by glucose-6-phosphate isomerase: Y1U_C0183.
Step 10: alpha-D-Glucose 6-phosphate <=> beta-D-Glucose 6-phosphate (R02739, EC 5.3.1.9). Catalysed by glucose-6-phosphate isomerase: Y1U_C0183.

## Formaldehyde assimilation, ribulose monophosphate pathway (module M00345, partly present)
Step 1: D-Ribulose 5-phosphate + Formaldehyde <=> D-arabino-Hex-3-ulose 6-phosphate. Reaction R05338. No gene is listed for this step.
Step 2: D-arabino-Hex-3-ulose 6-phosphate <=> D-Fructose 6-phosphate. Reaction R05339. No gene is listed for this step.
Step 3: D-Fructose 6-phosphate => D-Fructose 1,6-bisphosphate. ATP + D-Fructose 6-phosphate <=> ADP + D-Fructose 1,6-bisphosphate (R00756, EC 2.7.1.11). Catalysed by 6-phosphofructokinase 1: Y1U_C1100.
Step 4: D-Fructose 1,6-bisphosphate <=> D-Glyceraldehyde 3-phosphate. D-Fructose 1,6-bisphosphate <=> Glycerone phosphate + D-Glyceraldehyde 3-phosphate (R01068, EC 4.1.2.13). Catalysed by fructose-bisphosphate aldolase, class II: Y1U_C1796.

## Further reactions
  D-Ribose 5-phosphate <=> 5-Phospho-alpha-D-ribose 1-diphosphate. ATP + D-Ribose 5-phosphate <=> AMP + 5-Phospho-alpha-D-ribose 1-diphosphate (R01049, EC 2.7.6.1). Catalysed by ribose-phosphate pyrophosphokinase: Y1U_C1360, Y1U_C0024.
  D-Glyceraldehyde 3-phosphate => 3-Phospho-D-glycerate. D-Glyceraldehyde 3-phosphate + NADP+ + H2O <=> 3-Phospho-D-glycerate + NADPH + H+ (R01058, EC 1.2.1.9). Catalysed by glyceraldehyde-3-phosphate dehydrogenase (NADP+): Y1U_C1178.
  alpha-D-Glucose 6-phosphate <=> beta-D-Fructose 6-phosphate (R02740, EC 5.3.1.9). Catalysed by glucose-6-phosphate isomerase: Y1U_C0183.
  alpha-D-Ribose 1-phosphate <=> D-Ribose 5-phosphate (R01057, EC 5.4.2.2, 5.4.2.7). Catalysed by phosphoglucomutase: Y1U_C1071; phosphopentomutase: Y1U_C0807.
  2-Deoxy-D-ribose 1-phosphate <=> 2-Deoxy-D-ribose 5-phosphate (R02749, EC 5.4.2.7). Catalysed by phosphopentomutase: Y1U_C0807.
  2-Deoxy-D-ribose 5-phosphate <=> D-Glyceraldehyde 3-phosphate. 2-Deoxy-D-ribose 5-phosphate <=> D-Glyceraldehyde 3-phosphate + Acetaldehyde (R01066, EC 4.1.2.4). Catalysed by deoxyribose-phosphate aldolase: Y1U_C1048.

## Modules complete in this genome
  PRPP biosynthesis, ribose-5P => PRPP (M00005)
